Organism: Oropetium thomaeum
Source: MapMan bin assignment (PLAZA 5.0)

Genes assigned to this bin (1):
- Ot_Chr6_g08655

MapMan bin: Photosynthesis > photophosphorylation > photosystem I > PS-I complex > component PsaO
Identifier: 1.1.4.2.15
Parent bin: Photosynthesis > photophosphorylation > photosystem I > PS-I complex
